Molybdopterin biosynthesis in Larimichthys crocea

Class: Cofactor biosynthesis. Proteins placed by automatic annotation (unreviewed entries).

Member: molybdopterin synthase (EC 2.8.1.12). Genes: MOCS2 (D5F01_LYC17023, A0A6G0I280)
  2 [molybdopterin-synthase sulfur-carrier protein]-C-terminal-Gly-aminoethanethioate + cyclic pyranopterin phosphate + H2O = molybdopterin + 2 [molybdopterin-synthase sulfur-carrier protein]-C-terminal Gly-Gly + 2 H(+) [RHEA:26333]
Member: molybdopterin molybdotransferase (EC 2.10.1.1); molybdopterin adenylyltransferase (EC 2.7.7.75). Genes: D5F01_LYC14612 (A0A6G0I561), D5F01_LYC11276 (A0A6G0IEA6)
  adenylyl-molybdopterin + molybdate = Mo-molybdopterin + AMP + H(+) [RHEA:35047]
  molybdopterin + ATP + H(+) = adenylyl-molybdopterin + diphosphate [RHEA:31331]
Member: cyclic pyranopterin monophosphate synthase (EC 4.6.1.17). Genes: D5F01_LYC11305 (A0A6G0IDM7)
  (8S)-3',8-cyclo-7,8-dihydroguanosine 5'-triphosphate = cyclic pyranopterin phosphate + diphosphate [RHEA:49580]
Other members. Genes: D5F01_LYC11304 (A0A6G0IDJ2)
